Target: NSG1
Organism: Homo sapiens
Evidence: text mining, prediction, high-throughput screens or automatic expansion of pathway diagrams; not curated as such by hand
Identifier: P42857
Protein name: Neuronal vesicle trafficking-associated protein 1

Text-mined or predicted regulation:
- Transcription factors without a cited paper, each regulates transcription of NSG1: BRF2 [ReMap, DoRothEA confidence D]